Lipoprotein biosynthesis (signal peptide cleavage) in Akkermansia muciniphila ATCC BAA-835

Class: Protein modification. Proteins placed by automatic annotation (unreviewed entries).

Other members. Genes: lspA (Amuc_0190, B2UM85)
